Target: Wsb1
Organism: Mus musculus (translated from human by orthology)
Evidence: text mining, prediction, high-throughput screens or automatic expansion of pathway diagrams; not curated as such by hand
Identifier: O54927
Protein name: WD repeat and SOCS box-containing protein 1

Text-mined or predicted regulation:
Hif1a (Hypoxia-inducible factor 1-alpha) induces transcription of Wsb1 [ExTRI, HTRIdb, PAZAR, DoRothEA confidence D; PMID 23792163, 19828020]
Prdm14 (PR domain zinc finger protein 14) regulates transcription of Wsb1 [PAZAR, DoRothEA confidence D; PMID 20953172]
Transcription factors without a cited paper, each regulates transcription of Wsb1: Cebpa, Ctcf, E2f1, E2f4, Egr1, Epas1, Esr1, Ets1, Fos, Foxa1, Foxp1, Gata2, Gata3, Hnf4a, Mitf, Runx1, Stat1, Tal1, Tfap2c [PAZAR, DoRothEA confidence D]